Citrate cycle (TCA cycle) - Picosynechococcus sp. PCC 7002
KEGG pathway syp00020
Organism: Picosynechococcus sp. PCC 7002 (Prokaryotes > Bacteria > Cyanobacteriota > Picosynechococcus)
Derived from the reference map by orthology, which does not show that the pathway is active here.
Class: Metabolism > Carbohydrate metabolism

The citrate cycle (TCA cycle, Krebs cycle) is an important aerobic pathway for the final steps of the oxidation of carbohydrates and fatty acids. The cycle starts with acetyl-CoA, the activated form of acetate, derived from glycolysis and pyruvate oxidation for carbohydrates and from beta oxidation of fatty acids. The two-carbon acetyl group in acetyl-CoA is transferred to the four-carbon compound of oxaloacetate to form the six-carbon compound of citrate. In a series of reactions two carbons in citrate are oxidized to CO2 and the reaction pathway supplies NADH for use in the oxidative phosphorylation and other metabolic processes. The pathway also supplies important precursor metabolites including 2-oxoglutarate. At the end of the cycle the remaining four-carbon part is transformed back to oxaloacetate. According to the genome sequence data, many organisms seem to lack genes for the full cycle, but contain genes for specific segments.

Citrate cycle, first carbon oxidation, oxaloacetate => 2-oxoglutarate (module M00010, complete in this genome):
(1) Oxaloacetate + Acetyl-CoA <=> Citrate. Citrate + CoA <=> Acetyl-CoA + H2O + Oxaloacetate (R00351, EC 2.3.3.1, 2.3.3.5). Catalysed by citrate synthase: SYNPCC7002_A2623.
(2) Citrate <=> Isocitrate. Citrate <=> cis-Aconitate + H2O (R01325, EC 4.2.1.3). Catalysed by aconitate hydratase 2 / 2-methylisocitrate dehydratase: acnB (SYNPCC7002_A1683). Then: Isocitrate <=> cis-Aconitate + H2O (R01900, EC 4.2.1.3). Catalysed by aconitate hydratase 2 / 2-methylisocitrate dehydratase: acnB. Alternatively: Citrate <=> Isocitrate (R01324, EC 4.2.1.3). Catalysed by aconitate hydratase 2 / 2-methylisocitrate dehydratase: acnB.
(3) Isocitrate => 2-Oxoglutarate. Isocitrate + NADP+ <=> Oxalosuccinate + NADPH + H+ (R01899, EC 1.1.1.42). Catalysed by isocitrate dehydrogenase: icd (SYNPCC7002_A0838). Then: Oxalosuccinate <=> 2-Oxoglutarate + CO2 (R00268, EC 1.1.1.42). Catalysed by isocitrate dehydrogenase: icd. Alternatively: Isocitrate + NADP+ <=> 2-Oxoglutarate + CO2 + NADPH + H+ (R00267, EC 1.1.1.42). Catalysed by isocitrate dehydrogenase: icd.

Pyruvate oxidation, pyruvate => acetyl-CoA (module M00307, complete in this genome):
(1) Pyruvate + Thiamin diphosphate => 2-(alpha-Hydroxyethyl)thiamine diphosphate. Pyruvate + Thiamin diphosphate <=> 2-(alpha-Hydroxyethyl)thiamine diphosphate + CO2 (R00014, EC 1.2.4.1). Catalysed by pyruvate dehydrogenase E1 component subunit alpha: SYNPCC7002_A0353; pyruvate dehydrogenase E1 component subunit beta: pdhB (SYNPCC7002_A0655).
(2) 2-(alpha-Hydroxyethyl)thiamine diphosphate + Enzyme N6-(lipoyl)lysine <=> [Dihydrolipoyllysine-residue acetyltransferase] S-acetyldihydrolipoyllysine + Thiamin diphosphate (R03270, EC 1.2.4.1). Catalysed by pyruvate dehydrogenase E1 component subunit alpha: SYNPCC7002_A0353; pyruvate dehydrogenase E1 component subunit beta: pdhB.
(3) [Dihydrolipoyllysine-residue acetyltransferase] S-acetyldihydrolipoyllysine <=> Acetyl-CoA + Enzyme N6-(dihydrolipoyl)lysine. Acetyl-CoA + Enzyme N6-(dihydrolipoyl)lysine <=> CoA + [Dihydrolipoyllysine-residue acetyltransferase] S-acetyldihydrolipoyllysine (R02569, EC 2.3.1.12). Catalysed by pyruvate dehydrogenase E2 component (dihydrolipoyllysine-residue acetyltransferase): dihydrolipoamide S-acetyltransferase (SYNPCC7002_A0110).
  Alternative to steps 1-3: Pyruvate => Acetyl-CoA. Pyruvate + CoA + NAD+ <=> Acetyl-CoA + CO2 + NADH + H+ (R00209, EC 1.2.1.104). Catalysed by pyruvate dehydrogenase E1 component subunit alpha: SYNPCC7002_A0353; pyruvate dehydrogenase E1 component subunit beta: pdhB; dihydrolipoyl dehydrogenase: ipdA (SYNPCC7002_A1126); pyruvate dehydrogenase E2 component (dihydrolipoyllysine-residue acetyltransferase): dihydrolipoamide S-acetyltransferase. Alternatively: 2 Reduced ferredoxin + Acetyl-CoA + CO2 + 2 H+ <=> 2 Oxidized ferredoxin + Pyruvate + CoA (R01196, EC 1.2.7.1). Catalysed by pyruvate-ferredoxin/flavodoxin oxidoreductase: nifJ (SYNPCC7002_A1443). Alternatively: Pyruvate + CoA + Oxidized flavodoxin <=> Acetyl-CoA + CO2 + Reduced flavodoxin (R10866, EC 1.2.8.1). Catalysed by pyruvate-ferredoxin/flavodoxin oxidoreductase: nifJ.
(4) Enzyme N6-(dihydrolipoyl)lysine <=> Enzyme N6-(lipoyl)lysine. Enzyme N6-(dihydrolipoyl)lysine + NAD+ <=> Enzyme N6-(lipoyl)lysine + NADH + H+ (R07618, EC 1.8.1.4). Catalysed by dihydrolipoyl dehydrogenase: ipdA.

Citrate cycle (TCA cycle, Krebs cycle) (module M00009, partly present):
(1) Acetyl-CoA + Oxaloacetate <=> Citrate. Reaction R00351 (SYNPCC7002_A2623), as in step 1 of module M00010.
(2) Citrate <=> Isocitrate. Reaction R01325 (acnB), as in step 2 of module M00010. Then: Reaction R01900 (acnB), as in step 2 of module M00010. Alternatively: Reaction R01324 (acnB), as in step 2 of module M00010.
(3) Isocitrate => 2-Oxoglutarate. Reaction R01899 (icd), as in step 3 of module M00010. Then: Reaction R00268 (icd), as in step 3 of module M00010. Alternatively: Reaction R00267 (icd), as in step 3 of module M00010.
(4) 2-Oxoglutarate + Enzyme N6-(lipoyl)lysine => [Dihydrolipoyllysine-residue succinyltransferase] S-succinyldihydrolipoyllysine. Reaction R00621 then R03316 or R01700. No gene is listed for this step.
(5) [Dihydrolipoyllysine-residue succinyltransferase] S-succinyldihydrolipoyllysine <=> Succinyl-CoA + Enzyme N6-(dihydrolipoyl)lysine. Reaction R02570. No gene is listed for this step.
(6) Enzyme N6-(dihydrolipoyl)lysine <=> Enzyme N6-(lipoyl)lysine. Reaction R07618 (ipdA), as in step 4 of module M00307.
(7) Succinyl-CoA <=> Succinate. ATP + Succinate + CoA <=> ADP + Orthophosphate + Succinyl-CoA (R00405, EC 6.2.1.5). Catalysed by succinyl-CoA synthetase alpha subunit: sucD (SYNPCC7002_A0890); succinyl-CoA synthetase beta subunit: sucC (SYNPCC7002_A0891).
(8) Succinate <=> Fumarate. Quinone + Succinate <=> Hydroquinone + Fumarate (R02164, EC 1.3.5.1). Catalysed by succinate dehydrogenase flavoprotein subunit: frdA (SYNPCC7002_A2569); succinate dehydrogenase iron-sulfur subunit: sdhB (SYNPCC7002_A1094); succinate dehydrogenase cytochrome b subunit: hdrB (SYNPCC7002_A0835).
(9) Fumarate <=> (S)-Malate. Reaction R01082. No gene is listed for this step.
(10) (S)-Malate <=> Oxaloacetate. (S)-Malate + NAD+ <=> Oxaloacetate + NADH + H+ (R00342, EC 1.1.1.37). Catalysed by malate dehydrogenase: mdh (SYNPCC7002_A2093).

Modules complete in this genome:
  Citrate cycle, first carbon oxidation, oxaloacetate => 2-oxoglutarate (M00010)
  Pyruvate oxidation, pyruvate => acetyl-CoA (M00307)
